Pathway: Arginine biosynthesis - Latilactobacillus graminis
KEGG pathway lgm00220
Organism: Latilactobacillus graminis (Prokaryotes > Bacteria > Bacilli > Latilactobacillus)
Genes are placed on KEGG's reference pathway by orthology. The organism may not use every step.
Class: Metabolism > Amino acid metabolism

[Reactions]
* Ammonia => L-Glutamine. ATP + L-Glutamate + Ammonia <=> ADP + Orthophosphate + L-Glutamine (R00253, EC 6.3.1.2). Catalysed by glutamine synthetase: glnA (LG542_03295).
* L-Glutamine => Carbamoyl phosphate. 2 ATP + L-Glutamine + HCO3- + H2O <=> 2 ADP + Orthophosphate + L-Glutamate + Carbamoyl phosphate (R00575, EC 6.3.5.5). Catalysed by carbamoyl-phosphate synthase large subunit: carB (LG542_04940); carbamoyl-phosphate synthase small subunit: LG542_04935.
* L-Glutamine => Ammonia. L-Glutamine + H2O <=> L-Glutamate + Ammonia (R00256, EC 6.3.5.5). Catalysed by carbamoyl-phosphate synthase large subunit: carB; carbamoyl-phosphate synthase small subunit: LG542_04935.
